Organism: Pengzhenrongella sicca. Proteins placed by automatic annotation (unreviewed entries).

Sub-pathway: formate from pyruvate
Step 1 of 1: formate C-acetyltransferase (EC 2.3.1.54). Genes: pflB (J4E96_13125, A0A8A4ZF49)
  formate + acetyl-CoA = pyruvate + CoA [RHEA:11844]

Pathway: pyruvate fermentation (fermentation) in Pengzhenrongella sicca.
